Organism: Schaalia odontolytica. Proteins placed by automatic annotation (unreviewed entries).

Sub-pathway: 5-phospho-alpha-D-ribose 1-diphosphate from D-ribose 5-phosphate (route I)
Step 1 of 1: ribose-phosphate diphosphokinase (EC 2.7.6.1). Genes: prs (APY09_05205, A0A0V8RSJ5), prs (NCTC9935_00089, A0A2X0UBP0)
  D-ribose 5-phosphate + ATP = 5-phospho-alpha-D-ribose 1-diphosphate + AMP + H(+) [RHEA:15609]

Pathway: 5-phospho-alpha-D-ribose 1-diphosphate biosynthesis (metabolic intermediate biosynthesis) in Schaalia odontolytica.
